plastoquinol-9 biosynthesis I

Organism: Zea mays M37W
Source: MaizeGDB_E2P2_M37W E2P2 pathway table (computationally predicted pathway/genome database)

Identifier: PWY-1581
Synonyms: plastoquinone biosynthesis I; plastoquinone-9 biosynthesis I; plastoquinol biosynthesis I
Pathway class: Plastoquinol Biosynthesis
Evidence in the reference record: computational, experimental
References: PMID 11959123, 20400515

Summary (from the reference record of this pathway):
Plastoquinone, like ubiquinone, is a benzoquinone electron carrier. Plastoquinone is a member of the photosynthetic electron transport chain and is also a cofactor involved in the desaturation of phytoene in the synthesis of carotenoid, a photosynthetic pigment. It is found in higher plants, cyanobacteria and red, brown and green algae. Plastoquinone was isolated originally in in 1946 from alfalfa, but was not identified at the time. It was rediscovered in 1959 and its structure described in the same year (see [PMID 7022156]). The pathway for the biosynthesis of plastoquinone in plants starts with 3-(4-hydroxyphenyl)pyruvate, which is converted to homogentisate. homogentisate is a branching point in the formation of plastoquinones and tocopherols. The committed step in plastoquinone biosynthesis is condensation of homogentisate and all-trans-nonaprenyl diphosphate, which is catalyzed by homogentisate solanyltransferase. A different enzyme (homogentisate phytyltransferase) catalyzes the condensation of homogentisate with phytyl diphosphate, the committed step for biosynthesis of tocopherols (see vitamin E biosynthesis (tocopherols)). There is some indication that the pathway for plastoquinone biosynthesis in cyanobacteria may be different than that of plants. Inactivation of the cyanobacterial MONOMER-13901, which catalyzes the conversion of 3-(4-hydroxyphenyl)pyruvate to homogentisate, while abolishing tocopherol biosynthesis, had no effect on the synthesis of plastoquinone [PMID 12123828]. This finding suggests that plastoquinone may be synthesized in cyanobacteria by a different pathway. However, such an alternative pathway has not been described.

Reaction steps:
1. 3-(4-hydroxyphenyl)pyruvate + dioxygen => CO2 + homogentisate (EC 1.13.11.27; 4-HYDROXYPHENYLPYRUVATE-DIOXYGENASE-RXN)
   enzyme: 4-hydroxyphenylpyruvate dioxygenase, encoded by Zm00032ab240660, Zm00032ab317940
2. all-trans-nonaprenyl diphosphate + homogentisate + H+ => 2-methyl-6-all-trans-nonaprenyl-1,4-benzoquinol + CO2 + diphosphate (EC 2.5.1.117; RXN-2761)
   enzyme: homogentisate solanesyltransferase, encoded by Zm00032ab097200, Zm00032ab110900, Zm00032ab202190, Zm00032ab253230, Zm00032ab254890, Zm00032ab312270, Zm00032ab441500
3. S-adenosyl-L-methionine + 2-methyl-6-all-trans-nonaprenyl-1,4-benzoquinol => plastoquinol-9 + S-adenosyl-L-homocysteine + H+ (EC 2.1.1.295; RXN-2762)
   enzyme: 2-methyl-6-phytyl-1,4-hydroquinone methyltransferase, encoded by Zm00032ab032960

Genes (10): Zm00032ab240660, Zm00032ab317940, Zm00032ab097200, Zm00032ab110900, Zm00032ab202190, Zm00032ab253230, Zm00032ab254890, Zm00032ab312270, Zm00032ab441500, Zm00032ab032960
